A KEGG organism pathway
Organism: Nocardia mangyaensis (Prokaryotes > Bacteria > Actinomycetota > Nocardia)
The steps and any description are KEGG's general ones. This genome's genes are matched to them by orthology.

[Reaction sequence 1]
1) D-Fructose 6-phosphate <=> D-Mannose 6-phosphate. D-Mannose 6-phosphate <=> D-Fructose 6-phosphate (R00772, EC 5.3.1.8). Catalysed by mannose-6-phosphate isomerase: BOX37_24670.
2) D-Mannose 6-phosphate <=> D-Mannose 1-phosphate (R01818, EC 5.4.2.8). Catalysed by phosphomannomutase: BOX37_04730, BOX37_24660.
3) D-Mannose 1-phosphate => GDP-mannose. GTP + D-Mannose 1-phosphate <=> Diphosphate + GDP-mannose (R00885, EC 2.7.7.13). Catalysed by mannose-1-phosphate guanylyltransferase: BOX37_24725.

[Further reactions]
- D-Fructose 6-phosphate => D-Fructose 1,6-bisphosphate. ATP + D-Fructose 6-phosphate <=> ADP + D-Fructose 1,6-bisphosphate (R00756, EC 2.7.1.11). Catalysed by ATP-dependent phosphofructokinase / diphosphate-dependent phosphofructokinase: BOX37_22245.
- D-Fructose 1,6-bisphosphate => D-Fructose 6-phosphate. D-Fructose 1,6-bisphosphate + H2O <=> D-Fructose 6-phosphate + Orthophosphate (R00762, EC 3.1.3.11). Catalysed by fructose-1,6-bisphosphatase I / sedoheptulose-1,7-bisphosphatase: BOX37_12210; fructose-1,6-bisphosphatase II: BOX37_25780.
- D-Fructose 6-phosphate <=> D-Fructose 1,6-bisphosphate. Diphosphate + D-Fructose 6-phosphate <=> Orthophosphate + D-Fructose 1,6-bisphosphate (R00764, EC 2.7.1.90). Catalysed by ATP-dependent phosphofructokinase / diphosphate-dependent phosphofructokinase: BOX37_22245.
- D-Fructose 1,6-bisphosphate <=> D-Glyceraldehyde 3-phosphate. D-Fructose 1,6-bisphosphate <=> Glycerone phosphate + D-Glyceraldehyde 3-phosphate (R01068, EC 4.1.2.13). Catalysed by fructose-bisphosphate aldolase, class II: BOX37_30820.
- D-Glyceraldehyde 3-phosphate <=> Glycerone phosphate (R01015, EC 5.3.1.1). Catalysed by triosephosphate isomerase (TIM): BOX37_19030.
- D-Fructose 1-phosphate <=> Glycerone phosphate + D-Glyceraldehyde (R02568, EC 4.1.2.13). Catalysed by fructose-bisphosphate aldolase, class II: BOX37_30820.
- D-Fructose 1-phosphate => D-Fructose 1,6-bisphosphate. ATP + D-Fructose 1-phosphate <=> ADP + D-Fructose 1,6-bisphosphate (R13203, EC 2.7.1.56). Catalysed by 1-phosphofructokinase: BOX37_23885.
- D-Fructose => D-Fructose 1-phosphate. Protein N(pi)-phospho-L-histidine + D-Fructose <=> Protein histidine + D-Fructose 1-phosphate (R03232, EC 2.7.1.202). Catalysed by fructose PTS system EIIBC or EIIC component: BOX37_23890.
- L-Fuculose 1-phosphate => (S)-Lactaldehyde + Glycerone phosphate. L-Fuculose 1-phosphate <=> Glycerone phosphate + (S)-Lactaldehyde (R02262, EC 4.1.2.17). Catalysed by L-fuculose-phosphate aldolase: BOX37_14815.
- D-Allose 6-phosphate <=> D-Allulose 6-phosphate (R09030, EC 5.3.1.6). Catalysed by ribose 5-phosphate isomerase B: BOX37_06560.

Name of this pathway: Fructose and mannose metabolism - Nocardia mangyaensis
KEGG pathway nsl00051
Class: Metabolism > Carbohydrate metabolism

[Modules complete in this genome]
- GDP-Man biosynthesis, Fru-6P => GDP-Man (M01000)
